Tetrahydrofolate biosynthesis in Mediterraneibacter butyricigenes

Class: Cofactor biosynthesis. Proteins placed by automatic annotation (unreviewed entries).

Sub-pathway: 2-amino-4-hydroxy-6-hydroxymethyl-7,8-dihydropteridine diphosphate from 7,8-dihydroneopterin triphosphate
Step 4 of 4: 2-amino-4-hydroxy-6-hydroxymethyldihydropteridine diphosphokinase (EC 2.7.6.3); dihydroneopterin aldolase (EC 4.1.2.25). Genes: KGMB01110_25420 (A0A391P708)
  6-hydroxymethyl-7,8-dihydropterin + ATP = (7,8-dihydropterin-6-yl)methyl diphosphate + AMP + H(+) [RHEA:11412]
  7,8-dihydroneopterin = 6-hydroxymethyl-7,8-dihydropterin + glycolaldehyde [RHEA:10540]

Sub-pathway: 7,8-dihydrofolate from 2-amino-4-hydroxy-6-hydroxymethyl-7,8-dihydropteridine diphosphate and 4-aminobenzoate
Step 1 of 2: dihydropteroate synthase (EC 2.5.1.15). Genes: sul (KGMB01110_25410, A0A391P3E7)
  (7,8-dihydropterin-6-yl)methyl diphosphate + 4-aminobenzoate = 7,8-dihydropteroate + diphosphate [RHEA:19949]

Sub-pathway: 5,6,7,8-tetrahydrofolate from 7,8-dihydrofolate
Step 1 of 1: dihydrofolate reductase (EC 1.5.1.3). Genes: folA (KGMB01110_03820, A0A391P1V9), KGMB01110_21950 (A0A391PD39)
  (6S)-5,6,7,8-tetrahydrofolate + NADP(+) = 7,8-dihydrofolate + NADPH + H(+) [RHEA:15009]
